Chorismate biosynthesis in Parafrankia irregularis

Class: Metabolic intermediate biosynthesis. Proteins placed by automatic annotation (unreviewed entries).

Sub-pathway: chorismate from D-erythrose 4-phosphate and phosphoenolpyruvate
Step 1 of 7: 3-deoxy-7-phosphoheptulonate synthase (EC 2.5.1.54). Genes: Ga0074812_13952 (A0A0S4QXR5)
  D-erythrose 4-phosphate + phosphoenolpyruvate + H2O = 7-phospho-2-dehydro-3-deoxy-D-arabino-heptonate + phosphate [RHEA:14717]
Step 2 of 7: 3-dehydroquinate synthase (EC 4.2.3.4). Genes: aroB (Ga0074812_11316, A0A0S4QQZ9)
  7-phospho-2-dehydro-3-deoxy-D-arabino-heptonate = 3-dehydroquinate + phosphate [RHEA:21968]
Step 3 of 7: 3-dehydroquinate dehydratase (EC 4.2.1.10). Genes: aroQ (Ga0074812_11349, A0A0S4QQZ5)
  3-dehydroquinate = 3-dehydroshikimate + H2O [RHEA:21096]
Step 5 of 7: shikimate kinase (EC 2.7.1.71). Genes: aroK (Ga0074812_11317, A0A0S4QQV9)
  shikimate + ATP = 3-phosphoshikimate + ADP + H(+) [RHEA:13121]
Step 6 of 7: 3-phosphoshikimate 1-carboxyvinyltransferase (EC 2.5.1.19). Genes: aroA (Ga0074812_12275, A0A0S4QTB0)
  3-phosphoshikimate + phosphoenolpyruvate = 5-O-(1-carboxyvinyl)-3-phosphoshikimate + phosphate [RHEA:21256]
Step 7 of 7: chorismate synthase (EC 4.2.3.5). Genes: aroC (Ga0074812_11318, A0A0S4QPI4)
  5-O-(1-carboxyvinyl)-3-phosphoshikimate = chorismate + phosphate [RHEA:21020]
